Carbohydrate-active enzymes of one genome, by CAZy family (locus or protein name [GenBank protein]).
Glycoside Hydrolases (GH) in 24 proteins; GlycosylTransferases (GT) in 104 proteins; Carbohydrate Esterases (CE) in 4 proteins; Carbohydrate-Binding Modules (CBM) in 6 proteins

GH3
  AP9108_01230 [QQW29563.1]
GH9
  AP9108_10400 [QQW30971.1]
GH13
  AP9108_30155 [QQW29001.1]
  AP9108_00510 (TreZ) [QQW29457.1]
  AP9108_00515 (TreY) [QQW29458.1]
  AP9108_10015 [QQW30919.1]
  AP9108_23955 (TreS) [QQW28113.1]
GH19
  AP9108_33560 [WAK74370.1]
GH23
  AP9108_22190 [QQW27845.1]
GH25
  AP9108_23880 [QQW28100.1]
GH38
  AP9108_25750 (fragment) [WAK73929.1]
GH39
  AP9108_21455 [QQW27738.1]
GH77
  AP9108_01880 (MalQ) [QQW29668.1]
  AP9108_20490 (MalQ) [QQW27580.1]
  AP9108_20500 (fragment) [QQW27582.1]
GH104
  AP9108_25815 [QQW28389.1]
GH108
  AP9108_04660 [QQW30082.1]
  AP9108_18420 [QQW27257.1]
GH116
  AP9108_15610 [QQW31744.1]
GHnc
  AP9108_09540 [QQW30854.1]
  AP9108_06345 [QQW30339.1]
GT1
  AP9108_20260 [QQW27542.1]
GT2
  AP9108_23515 [QQW28051.1]
  AP9108_00170 [QQW29399.1]
  AP9108_03330 [QQW29877.1]
  AP9108_05860 [QQW30264.1]
  AP9108_10110 [QQW30928.1]
  AP9108_18820 [QQW27321.1]
  AP9108_20135 [QQW27518.1]
  AP9108_28765 [QQW28798.1]
  AP9108_25290 [QQW28302.1]
  AP9108_00335 [QQW29425.1]
  AP9108_08130 [QQW30631.2]
  AP9108_08135 [QQW30632.1]
  AP9108_18205 [QQW27228.1]
  AP9108_13295 [QQW31410.1]
  AP9108_13880 [QQW31495.1]
  AP9108_12900 [QQW31354.1]
  AP9108_12520 [QQW31287.1]
  AP9108_10435 [QQW31988.1]
  AP9108_12565 [QQW31295.1]
  AP9108_13875 [QQW31494.1]
  AP9108_12225 [QQW31241.1]
  AP9108_13870 [QQW31493.1]
  AP9108_12585 [QQW31299.1]
  AP9108_15430 [QQW31715.1]
  AP9108_04465 (fragment) [WAK74290.1]
  AP9108_33215 (fragment) [WAK74289.1]
GT2+GT2
  AP9108_17915 [QQW27181.1]
GT2+GT2+GT4
  AP9108_08880 [QQW30754.1]
GT4
  AP9108_06275 [QQW30328.1]
  AP9108_00030 [QQW29383.1]
  AP9108_25865 [QQW28397.1]
  AP9108_00040 (fragment) [QQW29385.1]
  AP9108_04475 [QQW30051.1]
  AP9108_00700 [QQW29492.1]
  AP9108_07930 [QQW30602.2]
  AP9108_07200 [QQW30479.1]
  AP9108_00160 [QQW29397.1]
  AP9108_19495 [QQW27409.1]
  AP9108_26185 [QQW28448.1]
  AP9108_07205 [QQW30480.1]
  AP9108_27365 [QQW28615.1]
  AP9108_25875 [QQW28399.1]
  AP9108_00530 [QQW29461.1]
  AP9108_00165 [QQW29398.1]
  AP9108_08920 [QQW30761.1]
  AP9108_25880 [QQW28400.1]
  AP9108_25325 [QQW28308.1]
  AP9108_12595 [QQW31301.1]
  AP9108_13465 [QQW31437.1]
  AP9108_15470 [QQW31722.1]
  AP9108_12575 [QQW31297.1]
  AP9108_12580 [QQW31298.1]
  AP9108_12545 [QQW31292.1]
  AP9108_12540 [QQW31291.1]
  AP9108_05840 [QQW31924.1]
  AP9108_12590 [QQW31300.1]
GT4+GT2
  AP9108_04480 [QQW30052.1]
  AP9108_04485 (fragment) [QQW30053.2]
  AP9108_15380 [QQW31706.1]
GT4+GT4
  AP9108_31195 [QQW29163.1]
GT5
  AP9108_23385 (GlgA) [QQW28032.1]
  AP9108_01450 (GlgA) [QQW29600.1]
GT19
  AP9108_23180 (LpxB) [QQW28003.1]
GT20
  AP9108_25405 (GgpS) [QQW28322.1]
GT23
  AP9108_28305 (fragment) [QQW28728.1]
GT25
  AP9108_07195 [QQW30478.2]
GT26
  AP9108_20520 [QQW27585.1]
  AP9108_01550 [QQW29617.1]
  AP9108_12515 [QQW31286.1]
GT28
  AP9108_27135 (MurG) [QQW28576.1]
GT35
  AP9108_25120 [QQW28279.1]
GT41
  AP9108_06265 [QQW30326.1]
  AP9108_08180 (fragment) [QQW30639.1]
  AP9108_06260 [QQW30325.1]
  AP9108_08175 (fragment) [QQW30638.1]
  AP9108_28780 [QQW28800.1]
  AP9108_27150 [QQW28579.1]
  AP9108_12615 [QQW31304.1]
GT51
  AP9108_22445 [QQW27887.1]
  AP9108_18230 [QQW27232.1]
  AP9108_15255 (PbpC) [WAK74630.1]
GT81
  AP9108_15950 [QQW31799.1]
GT119
  AP9108_05460 (RodA) [QQW30219.1]
  AP9108_03490 [QQW29904.1]
GTnc
  AP9108_08895 [QQW30757.1]
  AP9108_17930 [QQW27184.1]
  AP9108_17920 [QQW27182.1]
  AP9108_25860 [QQW28396.1]
  AP9108_12555 [QQW32012.2]
  AP9108_15375 [QQW31705.1]
  AP9108_04490 [WAK74292.1]
  AP9108_32525 [WAK74149.1]
  AP9108_35025 (fragment) [WAK73686.1]
GTnc+GT2
  AP9108_00015 [QQW29380.1]
GTnc+GT2+GT4+GT2+GT41
  AP9108_20745 [QQW27619.1]
CE4
  AP9108_29495 [QQW28906.1]
  AP9108_29445 [QQW28897.1]
CE9
  AP9108_09465 (NagA) [QQW30841.1]
CE11
  AP9108_23195 [QQW28006.1]
CBM48+GH13
  AP9108_00325 (GlgX) [QQW29423.1]
  AP9108_02230 (GlgB) [QQW29722.1]
  AP9108_00810 (GlgX) [QQW29511.1]
CBM50
  AP9108_24220 [QQW28157.1]
  AP9108_30750 [QQW29097.1]
  AP9108_15535 [QQW31732.1]

Name of this entry: Arthrospira sp. PCC 9108.